MapMan bin: Cytoskeleton organisation > microtubular network > alpha-beta-Tubulin heterodimer > component beta-Tubulin
Species: Oryza sativa ssp. japonica
Database: MapMan bin assignment (PLAZA 5.0)
Identifier: 20.1.1.2
Parent bin: Cytoskeleton organisation > microtubular network > alpha-beta-Tubulin heterodimer

Genes assigned to this bin (7):
LOC4327550, LOC4331315, LOC4341810, LOC4328420, LOC4333632, LOC4326917, LOC4338790
